MapMan bin: Amino acid metabolism > degradation > proline > delta-1-pyrroline-5-carboxylate dehydrogenase
Species: Chlamydomonas reinhardtii
Database: MapMan bin assignment (PLAZA 5.0)
Identifier: 4.2.3.2
Parent bin: Amino acid metabolism > degradation > proline

Genes assigned to this bin (1):
- CHLRE_12g520350v5 (uncharacterized protein)
